Naphthalene degradation - Mycobacteroides stephanolepidis
KEGG pathway mste00626
Organism: Mycobacteroides stephanolepidis (Prokaryotes > Bacteria > Actinomycetota > Mycobacteroides)
Derived from the reference map by orthology, which does not show that the pathway is active here.
Class: Metabolism > Xenobiotics biodegradation and metabolism

Reactions:
- 1-Hydroxymethylnaphthalene => 1-Naphthaldehyde. 1-Hydroxymethylnaphthalene + NAD+ <=> 1-Naphthaldehyde + NADH + H+ (R06917, EC 1.1.1.1). Catalysed by S-(hydroxymethyl)glutathione dehydrogenase / alcohol dehydrogenase: MSTE_04732.
- (2-Naphthyl)methanol => 2-Naphthaldehyde. (2-Naphthyl)methanol + NAD+ <=> 2-Naphthaldehyde + NADH + H+ (R06927, EC 1.1.1.1). Catalysed by S-(hydroxymethyl)glutathione dehydrogenase / alcohol dehydrogenase: MSTE_04732.
